Fatty Acid Metabolism in Pontibacillus halophilus JSM 076056 DSM 19796
Subsystem of EMBL GEMs Pontibacillus halophilus JSM 076056 DSM 19796, a genome-scale metabolic model of Pontibacillus halophilus JSM 076056 DSM 19796. It holds 3 reactions.
The model file names no subsystems; reactions are grouped by the subsystem or pathway that their identifiers have in BiGG, VMH, KEGG or MetaCyc, so a group may be only a fragment of its pathway.

1. Fatty acid oxidation (tetradecanoate) (FAO1)
   ATP + 7 CoA + 6 FAD + 6 H2O + 6 NAD+ + Tetradecanoate (n-C14:0) => 7 Acetyl-CoA + AMP + 6 FADH2 + 6 H+ + 6 NADH + Diphosphate  (cytosol)

2. FAO11
   ATP + 8 CoA + 6 FAD + 7 H2O + Hexadecenoate (n-C16:1) + 7 NAD+ => 8 Acetyl-CoA + AMP + 6 FADH2 + 7 H+ + 7 NADH + Diphosphate  (cytosol)

3. Fatty acid oxidation (n-C16:0) (FAO2)
   ATP + 8 CoA + 7 FAD + 7 H2O + Hexadecanoate (n-C16:0) + 7 NAD+ => 8 Acetyl-CoA + AMP + 7 FADH2 + 7 H+ + 7 NADH + Diphosphate  (cytosol)